MapMan bin: Solute transport > primary active transport > VHP PPase family > proton-translocating pyrophosphatase (VHP1)
Species: Oryza sativa ssp. japonica
Database: MapMan bin assignment (PLAZA 5.0)
Identifier: 24.1.4.1
Parent bin: Solute transport > primary active transport > VHP PPase family

Genes assigned to this bin (6):
LOC4326846, LOC4328526, LOC4331044, LOC4337864, LOC4340298, LOC4341645
